One subsystem of 293424.5 (emmamglass/bacterialvaginosis_interactions), a genome-scale metabolic model of uncultured Gardnerella sp.: 13 reactions.
The model file names no subsystems; reactions are grouped by the subsystem or pathway that their identifiers have in BiGG, VMH, KEGG or MetaCyc, so a group may be only a fragment of its pathway.

1. Atp:2,3,2',3'-Tetrakis(3-Hydroxytetradecanoyl)-D-Glucosaminyl-Beta-D-1,6-Glucosaminyl-Alpha-Phosphate 4-O'-Phosphotransferase, EC 2.7.1.130
   ATP + Lipid A disaccharide ⇌ Lipid IV(A) + ADP + H+  (cytosol)

2. Cmp-3-Deoxy-D-Manno-Oct-2-Ulosonate:Lipid Iva 3-Deoxy-D-Manno-Oct-2-Ulosonate Transferase, EC 2.4.99.12
   CMP-KDO + Lipid IV(A) ⇌ KDO-lipid IV(A) + CMP + H+  (cytosol)

3. Cmp-3-Deoxy-D-Manno-Oct-2-Ulosonate:(Kdo)-Lipid Iva 3-Deoxy-D-Manno-Oct-2-Ulosonate Transferase, EC 2.4.99.13
   CMP-KDO + KDO-lipid IV(A) ⇌ kdo2-lipid iva + CMP + H+  (cytosol)

4. Endotoxin Synthesis (lauroyl transferase), EC 2.3.1.-, 2.3.1.241
   Lauroyl-KDO2-lipid IV(A) + ACP ⇌ kdo2-lipid iva + Dodecanoyl-ACP  (cytosol)

5. D-Glycero-D-Manno-Heptose 7-Phosphate Aldose-Ketose-Isomerase, EC 5.3.1.28
   Sedoheptulose7-phosphate ⇌ D-Glycero-D-manno-heptose7-phosphate  (cytosol)

6. Atp:D-Glycero-Beta-D-Manno-Heptose 7-Phosphate 1-Phosphotransferase, EC 2.7.1.167
   D-Glycero-D-manno-heptose7-phosphate + ATP ⇌ D-Glycero-D-manno-heptose1-7-bisphosphate + ADP + H+  (cytosol)

7. D-Glycero-Beta-D-Manno-Heptose 1,7-Bisphosphate 7-Phosphohydrolase, EC 3.1.3.82
   H2O + D-Glycero-D-manno-heptose1-7-bisphosphate ⇌ Phosphate + D-Glycero-D-manno-heptose1-phosphate  (cytosol)

8. D-glycero-D-manno-hepose 1-phosphate adenyltransferase, EC 2.7.7.70
   D-Glycero-D-manno-heptose1-phosphate + ATP → PPi + ADP-D-glycero-D-manno-heptose  (cytosol)

9. ADP-D-glycero-D-manno-heptose 6-epimerase, EC 5.1.3.20
   ADP-D-glycero-D-manno-heptose ⇌ ADP-L-glycero-D-manno-heptose  (cytosol)

10. LpxC deacetylase, EC 3.5.1.108
   UDP-3-O-(beta-hydroxymyristoyl)-N-acetylglucosamine + H2O ⇌ UDP-3-O-(beta-hydroxymyristoyl)-D-glucosamine + Acetate  (cytosol)

11. (3R)-3-Hydroxymyristoyl-[Acyl-Carrier Protein]:Udp-3-O-[(3R)-3-Hydroxymyristoyl]-Alpha-D-Glucosamine N-Acetyltransferase, EC 2.3.1.191
   UDP-2,3-bis(3-hydroxytetradecanoyl)glucosamine + ACP ⇌ UDP-3-O-(beta-hydroxymyristoyl)-D-glucosamine + HMA  (cytosol)

12. (R)-3-Hydroxytetradecanoly-[Acyl-Carrier-Protein]:Udp-N-Acetyl-Glucosamine 3-O-(3-Hydroxytetradecanoyl)Transferase, EC 2.3.1.129
   UDP-N-acetylglucosamine + H+ + HMA ⇌ UDP-3-O-(beta-hydroxymyristoyl)-N-acetylglucosamine + ACP  (cytosol)

13. Endotoxin Synthesis (myristoyl transferase), EC 2.3.1.-
   kdo2-lipid a + ACP ⇌ Lauroyl-KDO2-lipid IV(A) + Myristoyl-ACP  (cytosol)

Subsystem: Lipopolysaccharide biosynthesis